# Lipoic acid metabolism - Thunnus thynnus (Atlantic bluefin tuna)
KEGG pathway tty00785
Organism: Thunnus thynnus (Atlantic bluefin tuna) (Eukaryotes > Animals > Fishes > other Teleostei)
The steps and any description are KEGG's general ones. This genome's genes are matched to them by orthology.
Class: Metabolism > Metabolism of cofactors and vitamins

## Pyruvate oxidation, pyruvate => acetyl-CoA (module M00307, complete in this genome)
1) Pyruvate + Thiamin diphosphate => 2-(alpha-Hydroxyethyl)thiamine diphosphate. Pyruvate + Thiamin diphosphate <=> 2-(alpha-Hydroxyethyl)thiamine diphosphate + CO2 (R00014, EC 1.2.4.1). Catalysed by pyruvate dehydrogenase E1 component subunit alpha: pdha1b (137172921), pdha1a (137195538); pyruvate dehydrogenase E1 component subunit beta: pdhb (137181063).
2) 2-(alpha-Hydroxyethyl)thiamine diphosphate + Enzyme N6-(lipoyl)lysine <=> [Dihydrolipoyllysine-residue acetyltransferase] S-acetyldihydrolipoyllysine + Thiamin diphosphate (R03270, EC 1.2.4.1). Catalysed by pyruvate dehydrogenase E1 component subunit alpha: pdha1b, pdha1a; pyruvate dehydrogenase E1 component subunit beta: pdhb.
3) [Dihydrolipoyllysine-residue acetyltransferase] S-acetyldihydrolipoyllysine => Acetyl-CoA + Enzyme N6-(dihydrolipoyl)lysine. Acetyl-CoA + Enzyme N6-(dihydrolipoyl)lysine <=> CoA + [Dihydrolipoyllysine-residue acetyltransferase] S-acetyldihydrolipoyllysine (R02569, EC 2.3.1.12). Catalysed by pyruvate dehydrogenase E2 component (dihydrolipoyllysine-residue acetyltransferase): dlat (137195580).
Alternative to steps 1-3: Pyruvate => Acetyl-CoA. Pyruvate + CoA + NAD+ <=> Acetyl-CoA + CO2 + NADH + H+ (R00209, EC 1.2.1.104). Catalysed by pyruvate dehydrogenase E1 component subunit alpha: pdha1b, pdha1a; pyruvate dehydrogenase E1 component subunit beta: pdhb; dihydrolipoyl dehydrogenase: dldh (137183621); pyruvate dehydrogenase E2 component (dihydrolipoyllysine-residue acetyltransferase): dlat.
4) Enzyme N6-(dihydrolipoyl)lysine <=> Enzyme N6-(lipoyl)lysine. Enzyme N6-(dihydrolipoyl)lysine + NAD+ <=> Enzyme N6-(lipoyl)lysine + NADH + H+ (R07618, EC 1.8.1.4). Catalysed by dihydrolipoyl dehydrogenase: dldh.

## Glycine cleavage system (module M00621, complete in this genome)
1) Glycine + Lipoylprotein <=> [Protein]-S8-aminomethyldihydrolipoyllysine + CO2 (R03425, EC 1.4.4.2). Catalysed by glycine cleavage system P protein (glycine dehydrogenase): gldc (137200850).
2) [Protein]-S8-aminomethyldihydrolipoyllysine + Tetrahydrofolate <=> Dihydrolipoylprotein + 5,10-Methylenetetrahydrofolate + Ammonia (R04125, EC 2.1.2.10). Catalysed by glycine cleavage system T protein (aminomethyltransferase): amt (137184221).
3) Dihydrolipoylprotein <=> Lipoylprotein. Dihydrolipoylprotein + NAD+ <=> Lipoylprotein + NADH + H+ (R03815, EC 1.8.1.4). Catalysed by dihydrolipoyl dehydrogenase: dldh.
4) From the substrate of step 2: Glycine + Tetrahydrofolate => Ammonia + 5,10-Methylenetetrahydrofolate. Glycine + Tetrahydrofolate + NAD+ <=> 5,10-Methylenetetrahydrofolate + Ammonia + CO2 + NADH + H+ (R01221, EC 1.4.1.27). Catalysed by glycine cleavage system P protein (glycine dehydrogenase): gldc; dihydrolipoyl dehydrogenase: dldh; glycine cleavage system T protein (aminomethyltransferase): amt; glycine cleavage system H protein: gcshb (137182739), 137182960.

## Lipoic acid biosynthesis, plants and bacteria, octanoyl-ACP => dihydrolipoyl-E2/H (module M00881, partly present)
1) Octanoyl-[acp] => [Lipoyl-carrier protein E2]-N6-octanoyl-L-lysine. Octanoyl-[acp] + Lipoyl-carrier protein E2 <=> [Lipoyl-carrier protein E2]-N6-octanoyl-L-lysine + Acyl-carrier protein (R12427, EC 2.3.1.181). Catalysed by lipoyltransferase 1: lipt1 (137177016).
2) [Lipoyl-carrier protein E2]-N6-octanoyl-L-lysine => Enzyme N6-(dihydrolipoyl)lysine. [Lipoyl-carrier protein E2]-N6-octanoyl-L-lysine + [Fe-S] cluster scaffold protein carrying a [4Fe-4S]2+ cluster + 2 S-Adenosyl-L-methionine + 2 Reduced [2Fe-2S] ferredoxin + 8 H+ <=> Enzyme N6-(dihydrolipoyl)lysine + [Fe-S] cluster scaffold protein + 2 Hydrogen sulfide + 4 Fe2+ + 2 L-Methionine + 2 5'-Deoxyadenosine + 2 Oxidized [2Fe-2S] ferredoxin (R12423, EC 2.8.1.8). Catalysed by lipoyl synthase: lias (137179716).
3) From the substrate of step 1: Octanoyl-[acp] => [Glycine cleavage system H]-N6-octanoyl-L-lysine. Reaction R12428. No gene is listed for this step.
4) [Glycine cleavage system H]-N6-octanoyl-L-lysine => Dihydrolipoylprotein. [Glycine cleavage system H]-N6-octanoyl-L-lysine + [Fe-S] cluster scaffold protein carrying a [4Fe-4S]2+ cluster + 2 S-Adenosyl-L-methionine + 2 Reduced [2Fe-2S] ferredoxin + 8 H+ <=> Dihydrolipoylprotein + [Fe-S] cluster scaffold protein + 2 Hydrogen sulfide + 4 Fe2+ + 2 L-Methionine + 2 5'-Deoxyadenosine + 2 Oxidized [2Fe-2S] ferredoxin (R12424, EC 2.8.1.8). Catalysed by lipoyl synthase: lias.

## Further reactions
Dihydrolipoylprotein => Enzyme N6-(dihydrolipoyl)lysine. Dihydrolipoylprotein + Lipoyl-carrier protein E2 <=> Glycine cleavage system H + Enzyme N6-(dihydrolipoyl)lysine (R12432, EC 2.3.1.204). Catalysed by lipoyltransferase 1: lipt1.
Links Enzyme N6-(dihydrolipoyl)lysine + 2-Methylpropanoyl-CoA and [Dihydrolipoyllysine-residue (2-methylpropanoyl)transferase] S-(2-methylpropanoyl)dihydrolipoyllysine. 2-Methylpropanoyl-CoA + Enzyme N6-(dihydrolipoyl)lysine <=> CoA + [Dihydrolipoyllysine-residue (2-methylpropanoyl)transferase] S-(2-methylpropanoyl)dihydrolipoyllysine (R02662, EC 2.3.1.168). Catalysed by 2-oxoisovalerate dehydrogenase E2 component (dihydrolipoyl transacylase): dbt (137187244).
Links Enzyme N6-(dihydrolipoyl)lysine + (S)-2-Methylbutanoyl-CoA and [Dihydrolipoyllysine-residue (2-methylpropanoyl)transferase] S-(2-methylbutanoyl)dihydrolipoyllysine. (S)-2-Methylbutanoyl-CoA + Enzyme N6-(dihydrolipoyl)lysine <=> CoA + [Dihydrolipoyllysine-residue (2-methylpropanoyl)transferase] S-(2-methylbutanoyl)dihydrolipoyllysine (R03174, EC 2.3.1.168). Catalysed by 2-oxoisovalerate dehydrogenase E2 component (dihydrolipoyl transacylase): dbt.
Links Enzyme N6-(dihydrolipoyl)lysine + 3-Methylbutanoyl-CoA and [Dihydrolipoyllysine-residue (2-methylpropanoyl)transferase] S-(3-methylbutanoyl)dihydrolipoyllysine. 3-Methylbutanoyl-CoA + Enzyme N6-(dihydrolipoyl)lysine <=> CoA + [Dihydrolipoyllysine-residue (2-methylpropanoyl)transferase] S-(3-methylbutanoyl)dihydrolipoyllysine (R04097, EC 2.3.1.168). Catalysed by 2-oxoisovalerate dehydrogenase E2 component (dihydrolipoyl transacylase): dbt.
2-Oxoglutarate + Thiamin diphosphate => 3-Carboxy-1-hydroxypropyl-ThPP. 2-Oxoglutarate + Thiamin diphosphate <=> 3-Carboxy-1-hydroxypropyl-ThPP + CO2 (R00621, EC 1.2.4.2). Catalysed by 2-oxoglutarate dehydrogenase E1 component: ogdhb (137170416), ogdha (137171062), ogdhl (137197077).
3-Carboxy-1-hydroxypropyl-ThPP + Enzyme N6-(lipoyl)lysine <=> [Dihydrolipoyllysine-residue succinyltransferase] S-succinyldihydrolipoyllysine + Thiamin diphosphate (R03316, EC 1.2.4.2). Catalysed by 2-oxoglutarate dehydrogenase E1 component: ogdhb, ogdha, ogdhl.
Links Thiamin diphosphate + 3-Methyl-2-oxobutanoic acid and 2-Methyl-1-hydroxypropyl-ThPP. 3-Methyl-2-oxobutanoic acid + Thiamin diphosphate <=> 2-Methyl-1-hydroxypropyl-ThPP + CO2 (R07599, EC 1.2.4.4). Catalysed by 2-oxoisovalerate dehydrogenase E1 component subunit alpha: bckdha (137186407); 2-oxoisovalerate dehydrogenase E1 component subunit beta: bckdhb (137191868).
Links 2-Methyl-1-hydroxypropyl-ThPP + Enzyme N6-(lipoyl)lysine and Thiamin diphosphate + [Dihydrolipoyllysine-residue (2-methylpropanoyl)transferase] S-(2-methylpropanoyl)dihydrolipoyllysine. 2-Methyl-1-hydroxypropyl-ThPP + Enzyme N6-(lipoyl)lysine <=> [Dihydrolipoyllysine-residue (2-methylpropanoyl)transferase] S-(2-methylpropanoyl)dihydrolipoyllysine + Thiamin diphosphate (R07600, EC 1.2.4.4). Catalysed by 2-oxoisovalerate dehydrogenase E1 component subunit alpha: bckdha; 2-oxoisovalerate dehydrogenase E1 component subunit beta: bckdhb.
Links Thiamin diphosphate + 4-Methyl-2-oxopentanoate and 3-Methyl-1-hydroxybutyl-ThPP. 4-Methyl-2-oxopentanoate + Thiamin diphosphate <=> 3-Methyl-1-hydroxybutyl-ThPP + CO2 (R07601, EC 1.2.4.4). Catalysed by 2-oxoisovalerate dehydrogenase E1 component subunit alpha: bckdha; 2-oxoisovalerate dehydrogenase E1 component subunit beta: bckdhb.
Links 3-Methyl-1-hydroxybutyl-ThPP + Enzyme N6-(lipoyl)lysine and Thiamin diphosphate + [Dihydrolipoyllysine-residue (2-methylpropanoyl)transferase] S-(3-methylbutanoyl)dihydrolipoyllysine. 3-Methyl-1-hydroxybutyl-ThPP + Enzyme N6-(lipoyl)lysine <=> [Dihydrolipoyllysine-residue (2-methylpropanoyl)transferase] S-(3-methylbutanoyl)dihydrolipoyllysine + Thiamin diphosphate (R07602, EC 1.2.4.4). Catalysed by 2-oxoisovalerate dehydrogenase E1 component subunit alpha: bckdha; 2-oxoisovalerate dehydrogenase E1 component subunit beta: bckdhb.
Links Thiamin diphosphate + (S)-3-Methyl-2-oxopentanoic acid and 2-Methyl-1-hydroxybutyl-ThPP. (S)-3-Methyl-2-oxopentanoic acid + Thiamin diphosphate <=> 2-Methyl-1-hydroxybutyl-ThPP + CO2 (R07603, EC 1.2.4.4). Catalysed by 2-oxoisovalerate dehydrogenase E1 component subunit alpha: bckdha; 2-oxoisovalerate dehydrogenase E1 component subunit beta: bckdhb.
Links 2-Methyl-1-hydroxybutyl-ThPP + Enzyme N6-(lipoyl)lysine and Thiamin diphosphate + [Dihydrolipoyllysine-residue (2-methylpropanoyl)transferase] S-(2-methylbutanoyl)dihydrolipoyllysine. 2-Methyl-1-hydroxybutyl-ThPP + Enzyme N6-(lipoyl)lysine <=> [Dihydrolipoyllysine-residue (2-methylpropanoyl)transferase] S-(2-methylbutanoyl)dihydrolipoyllysine + Thiamin diphosphate (R07604, EC 1.2.4.4). Catalysed by 2-oxoisovalerate dehydrogenase E1 component subunit alpha: bckdha; 2-oxoisovalerate dehydrogenase E1 component subunit beta: bckdhb.
Thiamin diphosphate + 2-Oxoadipate => 4-Carboxy-1-hydroxybutyryl-ThPP. 2-Oxoadipate + Thiamin diphosphate <=> 4-Carboxy-1-hydroxybutyryl-ThPP + CO2 (R13166, EC 1.2.4.-). Catalysed by 2-oxoadipate dehydrogenase E1 component: dhtkd1 (137183270).
4-Carboxy-1-hydroxybutyryl-ThPP + Enzyme N6-(lipoyl)lysine <=> [Dihydrolipoyllysine-residue succinyltransferase] S-glutaryldihydrolipoyllysine + Thiamin diphosphate (R13167, EC 1.2.4.-). Catalysed by 2-oxoadipate dehydrogenase E1 component: dhtkd1.
[Dihydrolipoyllysine-residue succinyltransferase] S-glutaryldihydrolipoyllysine => Enzyme N6-(dihydrolipoyl)lysine + Glutaryl-CoA. Glutaryl-CoA + Enzyme N6-(dihydrolipoyl)lysine <=> CoA + [Dihydrolipoyllysine-residue succinyltransferase] S-glutaryldihydrolipoyllysine (R02571, EC 2.3.1.61). Catalysed by 2-oxoglutarate dehydrogenase E2 component (dihydrolipoamide succinyltransferase): 137169116, dlst (137199254).
[Dihydrolipoyllysine-residue succinyltransferase] S-succinyldihydrolipoyllysine => Succinyl-CoA + Enzyme N6-(dihydrolipoyl)lysine. Succinyl-CoA + Enzyme N6-(dihydrolipoyl)lysine <=> CoA + [Dihydrolipoyllysine-residue succinyltransferase] S-succinyldihydrolipoyllysine (R02570, EC 2.3.1.61). Catalysed by 2-oxoglutarate dehydrogenase E2 component (dihydrolipoamide succinyltransferase): 137169116, dlst.
Lipoyl-AMP => Enzyme N6-(lipoyl)lysine. Lipoyl-AMP + Lipoyl-carrier protein E2 <=> Enzyme N6-(lipoyl)lysine + AMP (R12450). Catalysed by lipoyltransferase 1: lipt1.

## Modules complete in this genome
Glycine cleavage system (M00621)
Pyruvate oxidation, pyruvate => acetyl-CoA (M00307)
